A KEGG organism pathway
Organism: Vibrio neocaledonicus (Prokaryotes > Bacteria > other Gammaproteobacteria > Vibrio)
Derived from the reference map by orthology, which does not show that the pathway is active here.
Only part of this genome's gene assignments is listed here.

Reaction sequence 1:
1) Oxaloacetate + Propanoyl-CoA <=> 2-Methylcitrate. 2-Methylcitrate + CoA <=> Propanoyl-CoA + Oxaloacetate + H2O (R00931, EC 2.3.3.5). Catalysed by 2-methylcitrate synthase: D3H41_08650.
2) 2-Methylcitrate => 2-Methyl-trans-aconitate. 2-Methylcitrate <=> 2-Methyl-trans-aconitate + H2O (R11263, EC 4.2.1.117). Catalysed by 2-methylcitrate dehydratase (2-methyl-trans-aconitate forming): acnD (D3H41_08645).
3) 2-Methyl-trans-aconitate <=> (Z)-But-2-ene-1,2,3-tricarboxylate (R11264, EC 5.3.3.-). Catalysed by 2-methylaconitate isomerase: prpF (D3H41_08640).
4) (Z)-But-2-ene-1,2,3-tricarboxylate <=> (2S,3R)-3-Hydroxybutane-1,2,3-tricarboxylate. (2S,3R)-3-Hydroxybutane-1,2,3-tricarboxylate <=> (Z)-But-2-ene-1,2,3-tricarboxylate + H2O (R04425, EC 4.2.1.99). Catalysed by aconitate hydratase 2 / 2-methylisocitrate dehydratase: acnB (D3H41_13485).
5) (2S,3R)-3-Hydroxybutane-1,2,3-tricarboxylate <=> Succinate. (2S,3R)-3-Hydroxybutane-1,2,3-tricarboxylate <=> Pyruvate + Succinate (R00409, EC 4.1.3.30). Catalysed by isocitrate/methylisocitrate lyase: D3H41_02805; methylisocitrate lyase: D3H41_08655.
6) Succinate => Fumarate. Quinone + Succinate <=> Hydroquinone + Fumarate (R02164, EC 1.3.5.1). Catalysed by succinate dehydrogenase flavoprotein subunit: D3H41_04315; succinate dehydrogenase iron-sulfur subunit: D3H41_04320; succinate dehydrogenase membrane anchor subunit: sdhD (D3H41_04310); succinate dehydrogenase flavoprotein subunit: frdA (D3H41_15440); succinate dehydrogenase iron-sulfur subunit: D3H41_15445; succinate dehydrogenase subunit C: D3H41_15450; succinate dehydrogenase subunit D: D3H41_15455.
7) Fumarate => (S)-Malate. (S)-Malate <=> Fumarate + H2O (R01082, EC 4.2.1.2). Catalysed by fumarate hydratase, class I: D3H41_10325; fumarate hydratase, class II: D3H41_15585.
8) (S)-Malate => Oxaloacetate. (S)-Malate + NAD+ <=> Oxaloacetate + NADH + H+ (R00342, EC 1.1.1.37). Catalysed by malate dehydrogenase: D3H41_01620.

Further reactions:
  Propenoyl-CoA <=> 3-Hydroxypropionyl-CoA. 3-Hydroxypropionyl-CoA <=> Propenoyl-CoA + H2O (R03045, EC 4.2.1.17). Catalysed by 3-hydroxyacyl-CoA dehydrogenase / enoyl-CoA hydratase / 3-hydroxybutyryl-CoA epimerase: fadJ (D3H41_12020); 3-hydroxyacyl-CoA dehydrogenase / enoyl-CoA hydratase / 3-hydroxybutyryl-CoA epimerase / enoyl-CoA isomerase: fadB (D3H41_00095).
  3-Oxopropanoate => Acetyl-CoA. 3-Oxopropanoate + CoA + NAD+ <=> Acetyl-CoA + CO2 + NADH + H+ (R00705, EC 1.2.1.18, 1.2.1.27). Catalysed by malonate-semialdehyde dehydrogenase (acetylating) / methylmalonate-semialdehyde dehydrogenase: mmsA (D3H41_17165), mmsA (D3H41_19505).
  3-Oxopropanoate => Acetyl-CoA. 3-Oxopropanoate + CoA + NADP+ <=> Acetyl-CoA + CO2 + NADPH + H+ (R00706, EC 1.2.1.18). Catalysed by malonate-semialdehyde dehydrogenase (acetylating) / methylmalonate-semialdehyde dehydrogenase: mmsA.
  Propanoyl-CoA <=> Propionyladenylate. Propionyladenylate + CoA <=> AMP + Propanoyl-CoA (R00926, EC 6.2.1.1, 6.2.1.17). Catalysed by acetyl-CoA synthetase: acs (D3H41_15610); propionyl-CoA synthetase: D3H41_08635.
  Propionyladenylate <=> Propanoate. ATP + Propanoate <=> Diphosphate + Propionyladenylate (R01354, EC 6.2.1.1, 6.2.1.17). Catalysed by acetyl-CoA synthetase: acs; propionyl-CoA synthetase: D3H41_08635.
  Propanoyl phosphate <=> Propanoyl-CoA. Propanoyl-CoA + Orthophosphate <=> Propanoyl phosphate + CoA (R00921, EC 2.3.1.8). Catalysed by phosphate acetyltransferase: D3H41_11465.
  2-Oxobutanoate <=> Propanoyl-CoA. 2-Oxobutanoate + CoA <=> Propanoyl-CoA + Formate (R06987, EC 2.3.1.54). Catalysed by formate C-acetyltransferase: pflB (D3H41_05060), pflB (D3H41_11555).
  Thiamin diphosphate + 2-Oxobutanoate => 2-(alpha-Hydroxypropyl)thiamine diphosphate. 2-Oxobutanoate + Thiamin diphosphate <=> 2-(alpha-Hydroxypropyl)thiamine diphosphate + CO2 (R10996, EC 1.2.4.4). Catalysed by 2-oxoisovalerate dehydrogenase E1 component subunit alpha: pdhA (D3H41_17345); 2-oxoisovalerate dehydrogenase E1 component subunit beta: D3H41_17340.
  2-(alpha-Hydroxypropyl)thiamine diphosphate + Enzyme N6-(lipoyl)lysine <=> Enzyme N6-(S-propyldihydrolipoyl)lysine + Thiamin diphosphate (R10997, EC 1.2.4.4). Catalysed by 2-oxoisovalerate dehydrogenase E1 component subunit alpha: pdhA; 2-oxoisovalerate dehydrogenase E1 component subunit beta: D3H41_17340.
  Enzyme N6-(S-propyldihydrolipoyl)lysine => Enzyme N6-(dihydrolipoyl)lysine + Propanoyl-CoA. Propanoyl-CoA + Enzyme N6-(dihydrolipoyl)lysine <=> CoA + Enzyme N6-(S-propyldihydrolipoyl)lysine (R10998, EC 2.3.1.168). Catalysed by 2-oxoisovalerate dehydrogenase E2 component (dihydrolipoyl transacylase): D3H41_17335.
  Enzyme N6-(dihydrolipoyl)lysine => Enzyme N6-(lipoyl)lysine. Enzyme N6-(dihydrolipoyl)lysine + NAD+ <=> Enzyme N6-(lipoyl)lysine + NADH + H+ (R07618, EC 1.8.1.4). Catalysed by dihydrolipoyl dehydrogenase: lpdA (D3H41_13580), D3H41_14975.
  Propanoate <=> Propanoyl phosphate. ATP + Propanoate <=> ADP + Propanoyl phosphate (R01353, EC 2.7.2.1). Catalysed by acetate kinase: D3H41_11460, D3H41_17020.
  beta-Alanine <=> 3-Oxopropanoate. beta-Alanine + 2-Oxoglutarate <=> 3-Oxopropanoate + L-Glutamate (R00908, EC 2.6.1.19). Catalysed by 4-aminobutyrate aminotransferase / (S)-3-amino-2-methylpropionate transaminase / 5-aminovalerate transaminase: gabT (D3H41_06825).
  Acetyl-CoA => Malonyl-CoA. ATP + Acetyl-CoA + HCO3- <=> ADP + Orthophosphate + Malonyl-CoA (R00742, EC 6.4.1.2). Catalysed by acetyl-CoA carboxylase, biotin carboxylase subunit: accC (D3H41_15625); acetyl-CoA carboxylase carboxyl transferase subunit alpha: accA (D3H41_12510); acetyl-CoA carboxylase carboxyl transferase subunit beta: D3H41_11915, D3H41_24580; acetyl-CoA carboxylase biotin carboxyl carrier protein: D3H41_15620.
  (S)-Methylmalonate semialdehyde => Propanoyl-CoA. (S)-Methylmalonate semialdehyde + CoA + NAD+ <=> Propanoyl-CoA + CO2 + NADH + H+ (R00935, EC 1.2.1.27). Catalysed by malonate-semialdehyde dehydrogenase (acetylating) / methylmalonate-semialdehyde dehydrogenase: mmsA.
  Succinate <=> Succinyl-CoA. ATP + Succinate + CoA <=> ADP + Orthophosphate + Succinyl-CoA (R00405, EC 6.2.1.5). Catalysed by succinyl-CoA synthetase alpha subunit: D3H41_04340; succinyl-CoA synthetase beta subunit: D3H41_04335.
  Glycerone phosphate => Methylglyoxal. Glycerone phosphate <=> Methylglyoxal + Orthophosphate (R01016, EC 4.2.3.3). Catalysed by methylglyoxal synthase: D3H41_19215.
  Methylglyoxal => Hydroxyacetone. Methylglyoxal + NADPH + H+ <=> Hydroxyacetone + NADP+ (R02528, EC 1.1.1.-). Catalysed by NADP-dependent alcohol dehydrogenase: D3H41_18630.
  Hydroxyacetone => Propane-1,2-diol. Propane-1,2-diol + NAD+ <=> Hydroxyacetone + NADH + H+ (R10717, EC 1.1.1.6). Catalysed by glycerol dehydrogenase: D3H41_01790.
  (S)-Lactaldehyde <=> Methylglyoxal. (S)-Lactaldehyde + NAD+ <=> Methylglyoxal + NADH + H+ (R10715, EC 1.1.1.6). Catalysed by glycerol dehydrogenase: D3H41_01790.

Name of this pathway: Propanoate metabolism - Vibrio neocaledonicus
KEGG pathway vnl00640
Class: Metabolism > Carbohydrate metabolism

Modules complete in this genome:
  Methylcitrate cycle (M00982)
